Oxidative phosphorylation - Aestuarium zhoushanense
KEGG pathway rbz00190
Organism: Aestuarium zhoushanense (Prokaryotes > Bacteria > Alphaproteobacteria > Aestuarium)
Derived from the reference map by orthology, which does not show that the pathway is active here.
Class: Metabolism > Energy metabolism

## Reactions
Succinate + Quinone => Fumarate + Hydroquinone. Quinone + Succinate <=> Hydroquinone + Fumarate (R02164, EC 1.3.5.1). Catalysed by succinate dehydrogenase flavoprotein subunit: B9057_02205; succinate dehydrogenase iron-sulfur subunit: B9057_02225; succinate dehydrogenase cytochrome b subunit: B9057_02195; succinate dehydrogenase membrane anchor subunit: B9057_02200; succinate dehydrogenase flavoprotein subunit: B9057_04010; succinate dehydrogenase iron-sulfur subunit: B9057_03995; succinate dehydrogenase subunit C: B9057_04000; succinate dehydrogenase subunit D: B9057_04005.
Ubiquinone + NADH + H+ => Ubiquinol + NAD+. Ubiquinone + NADH + H+ + 4 H+ <=> Ubiquinol + NAD+ + 4 H+ (R11945, EC 7.1.1.2). Catalysed by NADH-quinone oxidoreductase subunit A: B9057_08850; NADH-quinone oxidoreductase subunit B: B9057_08845; NADH-quinone oxidoreductase subunit C: B9057_08840; NADH-quinone oxidoreductase subunit D: B9057_08830; NADH-quinone oxidoreductase subunit E: B9057_08820; NADH-quinone oxidoreductase subunit F: B9057_08805; NADH-quinone oxidoreductase subunit G: B9057_08795; NADH-quinone oxidoreductase subunit H: B9057_08785; NADH-quinone oxidoreductase subunit I: B9057_08780; NADH-quinone oxidoreductase subunit J: B9057_08770; NADH-quinone oxidoreductase subunit K: B9057_08765; NADH-quinone oxidoreductase subunit L: B9057_08760; NADH-quinone oxidoreductase subunit M: B9057_08755; NADH-quinone oxidoreductase subunit N: B9057_08750.

## Other genes on the map
B9057_13235: ubiquinol-cytochrome c reductase iron-sulfur subunit [K00411; EC 7.1.1.8]
B9057_13240: cytochrome b [K00412]
B9057_13245: cytochrome c1 [K00413]
B9057_01710: protoheme IX farnesyltransferase [K02257; EC 2.5.1.141]
B9057_14350: cytochrome o ubiquinol oxidase subunit IV [K02300]
B9057_01695: cytochrome c oxidase subunit 3 [K02276; EC 7.1.1.9]
B9057_03690: cytochrome c oxidase subunit I [K02274; EC 7.1.1.9]
B9057_01715: cytochrome c oxidase subunit II [K02275; EC 7.1.1.9]
B9057_01700: cytochrome c oxidase assembly protein [K02258]
B9057_06785: heme A synthase [K02259; EC 1.17.99.9]
B9057_12695: cytochrome-c oxidase, cbb3-type subunit I [K00404; EC 7.1.1.9]
B9057_12690: cytochrome-c oxidase, cbb3-type subunit II [K00405]
B9057_12685: CcoQ/FixQ family Cbb3-type cytochrome c oxidase assembly chaperone [K00407]
B9057_12680: cytochrome-c oxidase, cbb3-type subunit III [K00406]
B9057_14355: cytochrome o ubiquinol oxidase subunit III [K02299]
B9057_14360: cytochrome ubiquinol oxidase subunit I [K02298; EC 7.1.1.3]
B9057_14365: hypothetical protein [K02297; EC 7.1.1.3]
B9057_09115: cytochrome C [K08738]
B9057_01595: cytochrome C [K08738]
B9057_11450: cytochrome c family protein [K08738]
B9057_02970: F0F1 ATP synthase subunit alpha [K02111; EC 7.1.2.2, 7.2.2.1]
B9057_02980: F0F1 ATP synthase subunit beta [K02112; EC 7.1.2.2, 7.2.2.1]
B9057_02975: F0F1 ATP synthase subunit gamma [K02115]
B9057_02965: F0F1 ATP synthase subunit delta [K02113]
atpC (B9057_02985): F0F1 ATP synthase subunit epsilon [K02114]
B9057_10970: F0F1 ATP synthase subunit A [K02108]
B9057_10955: ATP F0F1 synthase subunit B [K02109]
B9057_10960: ATP F0F1 synthase subunit B' [K02109]
B9057_10965: F0F1 ATP synthase subunit C [K02110]
B9057_03035: manganese-dependent inorganic pyrophosphatase [K15986; EC 3.6.1.1]
B9057_05010: RNA degradosome polyphosphate kinase [K00937; EC 2.7.4.1]
B9057_06830: polyphosphate kinase 2 [K22468; EC 2.7.4.34]
B9057_01575: polyphosphate kinase 2 [K22468; EC 2.7.4.34]

## Modules complete in this genome
Fumarate reductase, prokaryotes (M00150)
Cytochrome c oxidase, cbb3-type (M00156)
NADH:quinone oxidoreductase, prokaryotes (M00144)
Succinate dehydrogenase, prokaryotes (M00149)
Cytochrome bc1 complex respiratory unit (M00151)
Cytochrome c oxidase, prokaryotes (M00155)
Cytochrome o ubiquinol oxidase (M00417)
F-type ATPase, prokaryotes and chloroplasts (M00157)
